Coenzyme A biosynthesis in Marinomonas fungiae

Class: Cofactor biosynthesis. Proteins placed by automatic annotation (unreviewed entries).

Sub-pathway: CoA from (R)-pantothenate
Step 1 of 5: pantothenate kinase (EC 2.7.1.33). Genes: coaX (Ga0061065_104278, A0A0K6IKI5)
  (R)-pantothenate + ATP = (R)-4'-phosphopantothenate + ADP + H(+) [RHEA:16373]
Step 3 of 5: phosphopantothenoylcysteine decarboxylase (EC 4.1.1.36); phosphopantothenate--cysteine ligase (CTP) (EC 6.3.2.5). Genes: coaBC (Ga0061065_11112, A0A0K6IQQ5)
  N-[(R)-4-phosphopantothenoyl]-L-cysteine + H(+) = (R)-4'-phosphopantetheine + CO2 [RHEA:16793]
  (R)-4'-phosphopantothenate + L-cysteine + CTP = N-[(R)-4-phosphopantothenoyl]-L-cysteine + CMP + diphosphate + H(+) [RHEA:19397]
Step 4 of 5: pantetheine-phosphate adenylyltransferase (EC 2.7.7.3). Genes: coaD (Ga0061065_11131, A0A0K6IQR2)
  (R)-4'-phosphopantetheine + ATP + H(+) = 3'-dephospho-CoA + diphosphate [RHEA:19801]
Step 5 of 5: dephospho-CoA kinase (EC 2.7.1.24). Genes: coaE (Ga0061065_103284, A0A0K6IJZ9)
  3'-dephospho-CoA + ATP = ADP + CoA + H(+) [RHEA:18245]
